One subsystem of EMBL GEMs Helicobacter heilmannii, a genome-scale metabolic model of Helicobacter heilmannii: 20 reactions and 17 genes.
The model file names no subsystems; reactions are grouped by the subsystem or pathway that their identifiers have in BiGG, VMH, KEGG or MetaCyc, so a group may be only a fragment of its pathway.

1. 3-deoxy-D-arabino-heptulosonate 7-phosphate synthetase, EC 2.5.1.54
   D-Erythrose 4-phosphate + H2O + Phosphoenolpyruvate → 2-Dehydro-3-deoxy-D-arabino-heptonate 7-phosphate + Phosphate  (cytosol)
   Genes: WP_053825660.1

2. 3-dehydroquinate synthase, EC 4.2.3.4
   2-Dehydro-3-deoxy-D-arabino-heptonate 7-phosphate → 3-Dehydroquinate + Phosphate  (cytosol)

3. 3-dehydroquinate dehydratase, irreversible, EC 4.2.1.10
   3-Dehydroquinate → 3-Dehydroshikimate + H2O  (cytosol)
   Genes: aroQ [WP_015107206_1]

4. Shikimate dehydrogenase, EC 1.1.1.282
   3-Dehydroshikimate + H+ + NADPH ⇌ NADP+ + Shikimate  (cytosol)
   Genes: AOG36_RS05405 [WP_015107145_1]

5. Shikimate kinase, EC 2.7.1.71
   ATP + Shikimate → ADP + H+ + Shikimate 5-phosphate  (cytosol)
   Genes: AOG36_RS01485 [WP_015105993_1]

6. 3-phosphoshikimate 1-carboxyvinyltransferase, EC 2.5.1.19
   Phosphoenolpyruvate + Shikimate 5-phosphate ⇌ 5-O-(1-Carboxyvinyl)-3-phosphoshikimate + Phosphate  (cytosol)
   Genes: aroA [WP_015106934_1]

7. Chorismate synthase, EC 4.2.3.5
   5-O-(1-Carboxyvinyl)-3-phosphoshikimate → Chorismate + Phosphate  (cytosol)
   Genes: aroC [WP_015105904_1]

8. Anthranilate synthase, EC 4.1.3.27
   Chorismate + L-Glutamine → Anthranilate + L-Glutamate + H+ + Pyruvate  (cytosol)
   Genes: trpE [WP_015105878_1] and AOG36_RS01005 [WP_015105879_1]

9. Anthranilate phosphoribosyltransferase, EC 2.4.2.18
   Anthranilate + 5-Phospho-alpha-D-ribose 1-diphosphate → Diphosphate + N-(5-Phospho-D-ribosyl)anthranilate  (cytosol)
   Genes: trpD [WP_015106344_1]

10. Phosphoribosylanthranilate isomerase (irreversible), EC 5.3.1.24
   N-(5-Phospho-D-ribosyl)anthranilate → 1-(2-Carboxyphenylamino)-1-deoxy-D-ribulose 5-phosphate  (cytosol)
   Genes: trpCF [WP_053825455_1]

11. Indole-3-glycerol-phosphate synthase, EC 4.1.1.48
   1-(2-Carboxyphenylamino)-1-deoxy-D-ribulose 5-phosphate + H+ → C'-(3-Indolyl)-glycerol 3-phosphate + CO2 + H2O  (cytosol)
   Genes: AOG36_RS05865 [WP_015107046_1] or trpCF [WP_053825455_1]

12. Tryptophan synthase (indoleglycerol phosphate), EC 4.2.1.20
   C'-(3-Indolyl)-glycerol 3-phosphate + L-Serine → Glyceraldehyde 3-phosphate + H2O + L-Tryptophan  (cytosol)
   Genes: trpA [WP_015106232_1] and trpB [WP_015106342_1]

13. Tryptophan synthase (indoleglycerol phosphate), EC 4.2.1.20
   C'-(3-Indolyl)-glycerol 3-phosphate → Glyceraldehyde 3-phosphate + Indole  (cytosol)
   Genes: trpA [WP_015106232_1] and trpB [WP_015106342_1]

14. Tryptophan synthase (indole), EC 4.2.1.20
   Indole + L-Serine → H2O + L-Tryptophan  (cytosol)
   Genes: trpA [WP_015106232_1] and trpB [WP_015106342_1]

15. Phenylalanine transaminase, EC 2.6.1.9
   2-Oxoglutarate + L-Phenylalanine ⇌ L-Glutamate + Phenylpyruvate  (cytosol)
   Genes: AOG36_RS05930 [WP_015107033_1] or AOG36_RS03695 [WP_053825494_1]

16. Tyrosine transaminase, EC 2.6.1.1, 2.6.1.5, 2.6.1.57
   2-Oxoglutarate + L-Tyrosine ⇌ 3-(4-Hydroxyphenyl)pyruvate + L-Glutamate  (cytosol)
   Genes: AOG36_RS03695 [WP_053825494_1]

17. Chorismate mutase, EC 5.4.99.5
   Chorismate → Prephenate  (cytosol)

18. Prephenate dehydrogenase, EC 1.3.1.12
   NAD+ + Prephenate → 3-(4-Hydroxyphenyl)pyruvate + CO2 + NADH  (cytosol)
   Genes: AOG36_RS07580 [WP_015107409_1]

19. Prephenate dehydratase, EC 4.2.1.91
   H+ + Prephenate → CO2 + H2O + Phenylpyruvate  (cytosol)

20. Indole 3 pyruvate decarboxylase, EC 4.1.1.74
   H+ + Indolepyruvate ⇌ CO2 + Indole 3 acetaldehyde  (cytosol)
   Genes: AOG36_RS05860 [WP_053825669_1]

Genes: trpD, trpE, AOG36_RS01005, aroC, WP_053825660.1, aroQ, AOG36_RS05865, trpCF, AOG36_RS05860, AOG36_RS05930, AOG36_RS03695, AOG36_RS07580, aroA, AOG36_RS05405, AOG36_RS01485, trpA, trpB

Subsystem: Tyrosine, Tryptophan, and Phenylalanine Metabolism